MapMan bin: Enzyme classification > EC_1 oxidoreductases > EC_1.1 oxidoreductase acting on CH-OH group of donor
Species: Oryza sativa ssp. indica
Database: MapMan bin assignment (PLAZA 5.0)
Identifier: 50.1.1
Parent bin: Enzyme classification > EC_1 oxidoreductases

Genes assigned to this bin (78):
- OsR498G0100549900.01
- OsR498G0101677000.01
- OsR498G0101973200.01
- OsR498G0102329100.01
- OsR498G0102329500.01
- OsR498G0102329700.01
- OsR498G0102634000.01
- OsR498G0102638900.01
- OsR498G0102774400.01
- OsR498G0203297900.01
- OsR498G0204272400.01
- OsR498G0204399700.01
- OsR498G0204400500.01
- OsR498G0204646800.01
- OsR498G0204650700.01
- OsR498G0305345700.01
- OsR498G0305478700.01
- OsR498G0305646600.01
- OsR498G0305647200.01
- OsR498G0305647600.01
- OsR498G0407614400.01
- OsR498G0407783600.01
- OsR498G0407896300.01
- OsR498G0408169700.01
- OsR498G0408170700.01
- OsR498G0408170900.01
- OsR498G0408175900.01
- OsR498G0408374600.01
- OsR498G0408659700.01
- OsR498G0408659900.01
- OsR498G0408660100.01
- OsR498G0408828200.01
- OsR498G0408865700.01
- OsR498G0408956700.01
- OsR498G0408956900.01
- OsR498G0408957400.01
- OsR498G0408958000.01
- OsR498G0408958500.01
- OsR498G0409267100.01
- OsR498G0409307900.01
- OsR498G0510978000.01
- OsR498G0510978200.01
- OsR498G0511352200.01
- OsR498G0511377300.01
- OsR498G0612038100.01
- OsR498G0612721800.01
- OsR498G0612722200.01
- OsR498G0612723600.01
- OsR498G0612724200.01
- OsR498G0612725200.01
- OsR498G0612725400.01
- OsR498G0612726400.01
- OsR498G0713572400.01
- OsR498G0714756300.01
- OsR498G0714984700.01
- OsR498G0815235000.01
- OsR498G0815235400.01
- OsR498G0815235600.01
- OsR498G0815597600.01
- OsR498G0815843000.01
- OsR498G0917404000.01
- OsR498G0917404400.01
- OsR498G0917404900.01
- OsR498G0917405100.01
- OsR498G0917800600.01
- OsR498G1018038100.01
- OsR498G1018038500.01
- OsR498G1018041500.01
- OsR498G1018042100.01
- OsR498G1018331900.01
- OsR498G1018763200.01
- OsR498G1120039600.01
- OsR498G1120041800.01
- OsR498G1120043200.01
- OsR498G1120046000.01
- OsR498G1120532700.01
- OsR498G1120655800.01
- OsR498G1120665000.01
